A KEGG organism pathway
Organism: Rhizobium tumorigenes (Prokaryotes > Bacteria > Alphaproteobacteria > Rhizobium)
Genes are placed on KEGG's reference pathway by orthology. The organism may not use every step.

Reactions:
Phosphonoacetaldehyde => Acetaldehyde. Phosphonoacetaldehyde + H2O <=> Acetaldehyde + Orthophosphate (R00747, EC 3.11.1.1). Catalysed by phosphonoacetaldehyde hydrolase: PR017_24100.
Methylphosphonate => alpha-D-Ribose 1-methylphosphonate 5-triphosphate. ATP + Methylphosphonate <=> alpha-D-Ribose 1-methylphosphonate 5-triphosphate + Adenine (R10185, EC 2.7.8.37). Catalysed by alpha-D-ribose 1-methylphosphonate 5-triphosphate synthase subunit PhnL: phnL (PR017_16340); alpha-D-ribose 1-methylphosphonate 5-triphosphate synthase subunit PhnI: PR017_16355; alpha-D-ribose 1-methylphosphonate 5-triphosphate synthase subunit PhnH: phnH (PR017_16360); alpha-D-ribose 1-methylphosphonate 5-triphosphate synthase subunit PhnG: phnG (PR017_16365).
alpha-D-Ribose 1-methylphosphonate 5-triphosphate => alpha-D-Ribose 1-methylphosphonate 5-phosphate. alpha-D-Ribose 1-methylphosphonate 5-triphosphate + H2O <=> alpha-D-Ribose 1-methylphosphonate 5-phosphate + Diphosphate (R10186, EC 3.6.1.63). Catalysed by alpha-D-ribose 1-methylphosphonate 5-triphosphate diphosphatase: PR017_04440, PR017_16305.
alpha-D-Ribose 1-methylphosphonate 5-phosphate => Methane + alpha-D-Ribose 1,2-cyclic phosphate 5-phosphate. alpha-D-Ribose 1-methylphosphonate 5-phosphate + S-Adenosyl-L-methionine + Reduced acceptor <=> alpha-D-Ribose 1,2-cyclic phosphate 5-phosphate + Methane + L-Methionine + 5'-Deoxyadenosine + Acceptor (R10204, EC 4.7.1.1). Catalysed by alpha-D-ribose 1-methylphosphonate 5-phosphate C-P lyase: PR017_16350.
alpha-D-Ribose 1,2-cyclic phosphate 5-phosphate => D-Ribose 1,5-bisphosphate. alpha-D-Ribose 1,2-cyclic phosphate 5-phosphate + H2O <=> D-Ribose 1,5-bisphosphate (R10205, EC 3.1.4.55). Catalysed by phosphoribosyl 1,2-cyclic phosphate phosphodiesterase: PR017_07010.
N-Monomethyl-2-aminoethylphosphonate => Phosphonoacetaldehyde. N-Monomethyl-2-aminoethylphosphonate + Oxygen + H2O <=> Phosphonoacetaldehyde + Methylamine + Hydrogen peroxide (R13384, EC 1.5.3.27). Catalysed by 2-(methylaminoethyl)phosphonate oxidase: PR017_24105.
2-Aminoethylphosphonate => Phosphonoacetaldehyde. 2-Aminoethylphosphonate + Oxygen + H2O <=> Phosphonoacetaldehyde + Ammonia + Hydrogen peroxide (R13389, EC 1.5.3.27). Catalysed by 2-(methylaminoethyl)phosphonate oxidase: PR017_24105.

Name of this pathway: Phosphonate and phosphinate metabolism - Rhizobium tumorigenes
KEGG pathway rtu00440
Class: Metabolism > Metabolism of other amino acids
